# Bacteroides fragilis BFG-612

Carbohydrate-active enzymes of this genome, by CAZy family (locus or protein name [GenBank protein]).
Taxonomy ID: 817
Lineage: cellular organisms; Bacteria; Pseudomonadati; FCB group; Bacteroidota/Chlorobiota group; Bacteroidota; Bacteroidia; Bacteroidales; Bacteroidaceae; Bacteroides
Glycoside Hydrolases (GH) in 53 proteins; GlycosylTransferases (GT) in 56 proteins; Polysaccharide Lyases (PL) in 1 proteins; Carbohydrate Esterases (CE) in 1 proteins; Carbohydrate-Binding Modules (CBM) in 10 proteins

GH2 (4): NXW60_04850 [UVV56864.1]; NXW60_11235 (fragment) [UVV55263.1]; NXW60_04230 [UVV56801.1]; NXW60_18855 [UVV56033.1]
GH3 (2): NXW60_12850 [UVV55400.1]; NXW60_00660 [UVV56489.1]
GH13 (2): NXW60_12155 [UVV55336.1]; NXW60_16410 [UVV55767.1]
GH16 (3): NXW60_06645 [UVV57050.1]; NXW60_19980 [UVV56161.1]; NXW60_01805 [UVV56568.1]
GH18 (1): NXW60_21400 [UVV56330.1]
GH20 (5): NXW60_18890 (fragment) [UVV57538.1]; NXW60_01610 [UVV56549.1]; NXW60_18880 (fragment) [UVV57536.1]; NXW60_18885 (fragment) [UVV57537.1]; NXW60_18875 (fragment) [UVV56035.1]
GH23 (1): NXW60_10370 [UVV57390.1]
GH24 (1): NXW60_05115 [UVV56900.1]
GH25 (1): NXW60_12720 [UVV55387.1]
GH27 (3): NXW60_20500 [UVV56214.1]; NXW60_03800 [UVV56751.1]; NXW60_06380 [UVV57032.1]
GH29 (4): NXW60_18965 [UVV56039.1]; NXW60_09280 [UVV57296.1]; NXW60_04855 [UVV56865.1]; NXW60_01635 [UVV56551.1]
GH35 (1): NXW60_08155 [UVV57196.1]
GH35+CBM32 (1): NXW60_08885 [UVV57269.1]
GH43 (6): NXW60_21745 [UVV56364.1]; NXW60_03435 [UVV56714.1]; NXW60_03345 [UVV56704.1]; NXW60_03365 (fragment) [UVV56708.1]; NXW60_06505 [UVV57039.1]; NXW60_03480 (fragment) [UVV56718.1]
GH43+CBM32 (1): NXW60_03360 (fragment) [UVV56707.1]
GH43+CBM91 (1): NXW60_02040 [UVV56589.1]
GH73 (1): NXW60_14380 [UVV55551.1]
GH92 (3): NXW60_01530 (fragment) [UVV57561.1]; NXW60_01510 (fragment) [UVV56544.1]; NXW60_01505 (fragment) [UVV56543.1]
GH95 (2): NXW60_02075 (fragment) [UVV56594.1]; NXW60_02080 (fragment) [UVV56595.1]
GH109 (2): NXW60_00695 [UVV56492.1]; NXW60_00565 [UVV56481.1]
GH144 (1): NXW60_03170 [UVV56691.1]
GH159 (2): NXW60_09640 (fragment) [UVV57324.1]; NXW60_09635 (fragment) [UVV57323.1]
GH163 (1): NXW60_03040 [UVV56678.1]
GH171 (2): NXW60_02890 [UVV56661.1]; NXW60_02930 [UVV56664.1]
GH172 (1): NXW60_05630 [UVV56959.1]
GHnc (1): NXW60_10705 [UVV57425.1]
GT2 (23): NXW60_09965 [UVV57355.1]; NXW60_20155 [UVV56179.1]; NXW60_10885 [UVV55233.1]; NXW60_01175 (fragment) [UVV56511.1]; NXW60_13430 [UVV55466.1]; NXW60_20145 [UVV56178.1]; NXW60_15280 [UVV55666.1]; NXW60_17605 [UVV55886.1]; NXW60_01250 [UVV56521.1]; NXW60_04030 (fragment) [UVV56776.1]; NXW60_18320 [UVV55974.1]; NXW60_09960 [UVV57354.1]; NXW60_22370 [UVV56428.1]; NXW60_04025 [UVV56775.1]; NXW60_08790 [UVV57260.1]; NXW60_01240 (fragment) [UVV56520.1]; NXW60_09105 [UVV57287.1]; NXW60_13440 [UVV55468.1]; NXW60_15255 [UVV55663.1]; NXW60_04970 [UVV56879.1]; NXW60_09945 [UVV57351.1]; NXW60_22355 [UVV56425.1]; NXW60_04035 (fragment) [UVV56777.1]
GT4 (20): NXW60_13395 [UVV55460.1]; NXW60_17580 (fragment) [UVV55883.1]; NXW60_13385 [UVV57503.1]; NXW60_13390 (fragment) [UVV55459.1]; NXW60_05775 (fragment) [UVV56966.1]; NXW60_22375 (fragment) [UVV56429.1]; NXW60_18360 [UVV55982.1]; NXW60_06310 [UVV57021.1]; NXW60_13435 [UVV55467.1]; NXW60_20990 [UVV56281.1]; NXW60_04955 [UVV56876.1]; NXW60_22335 [UVV56421.1]; NXW60_07955 [UVV57173.1]; NXW60_15275 [UVV55665.1]; NXW60_20960 [UVV56277.1]; NXW60_18325 [UVV55975.1]; NXW60_13400 [UVV55461.1]; NXW60_20985 [UVV56280.1]; NXW60_01205 [UVV56515.1]; NXW60_05745 [UVV56963.1]
GT8 (1): NXW60_06300 (fragment) [UVV57469.1]
GT10+GT2 (1): NXW60_08015 [UVV57183.1]
GT19 (1): NXW60_01445 (LpxB) [UVV56538.1]
GT26 (1): NXW60_09975 [UVV57357.1]
GT32 (1): NXW60_13410 (fragment) [UVV55463.1]
GT51 (1): NXW60_18080 (MtgA) [UVV55953.1]
GT101 (1): NXW60_17595 [UVV55885.1]
GT111 (1): NXW60_20175 [UVV56183.1]
GT122 (1): NXW60_01215 [UVV56517.1]
GTnc (3): NXW60_08725 (fragment) [UVV57248.1]; NXW60_04950 [UVV56875.1]; NXW60_05770 [UVV56965.1]
PL33 (1): NXW60_03210 [UVV56698.1]
CE4 (1): NXW60_04565 [UVV56829.1]
CBM6 (2): NXW60_03355 (fragment) [UVV56706.1]; NXW60_03350 (fragment) [UVV56705.1]
CBM32 (2): NXW60_11210 (fragment) [UVV55260.1]; NXW60_11215 (fragment) [UVV55261.1]
CBM35 (1): NXW60_03805 [UVV57446.1]
CBM50 (1): NXW60_15750 [UVV55704.1]
CBMnc (1): NXW60_12700 [UVV55385.1]